# Redox homeostasis > thiol-based redox regulation > thioredoxin activities > nucleoredoxin

Organism: Medicago truncatula
Source: MapMan bin assignment (PLAZA 5.0)

Genes assigned to this bin (4):
Medtr3g109120, Medtr3g114530, Medtr8g064810, Medtr8g064840

Identifier: 10.4.3.8
Parent bin: Redox homeostasis > thiol-based redox regulation > thioredoxin activities
